L-lysine degradation via saccharopine pathway in Wickerhamiella sorbophila

Class: Amino-acid degradation. Proteins placed by automatic annotation (unreviewed entries).

Other members. Genes: B9G98_03826 (A0A2T0FMK1)
